DNA replication in Mangrovivirga cuniculi

Class: Genetic information processing. Proteins placed by automatic annotation (unreviewed entries).

Member: ribonucleoside-diphosphate reductase (EC 1.17.4.1). Genes: DCC35_00495 (A0A4D7JLC3)
  a 2'-deoxyribonucleoside 5'-diphosphate + [thioredoxin]-disulfide + H2O = a ribonucleoside 5'-diphosphate + [thioredoxin]-dithiol [RHEA:23252]
Other members. Genes: DCC35_00500 (A0A4D7JDL7)
